# ABC transporters - Halopseudomonas pelagia
KEGG pathway hpeg02010
Organism: Halopseudomonas pelagia (Prokaryotes > Bacteria > other Gammaproteobacteria > Halopseudomonas)
Projected from a reference pathway through KEGG orthologs, so not all of it need apply to this organism.
Class: Environmental Information Processing > Membrane transport

[Interactions and regulation (reference wiring, genes placed by orthology)]
- Sulfate/Thiosulfate is linked to the complex of cysA + cysW + cysT + EAO82_04050 [cysP] (relation type not given).
- Orthophosphate is linked to the complex of EAO82_01220 [pstB] + pstA + pstC + EAO82_07055 [pstS]/EAO82_01205 [pstS] (relation type not given).
- Nitrate/Nitrite/Cyanate is linked to the complex of EAO82_14990 [nrtC] + ntrB + EAO82_15000 [nrtA] (relation type not given).
- Orthophosphoric monoester is linked to the complex of phnC/EAO82_16820 [phnC] + phnE/EAO82_16825 [phnE] + phnD/EAO82_16815 [phnD] (relation type not given).
- Spermidine/Putrescine is linked to the complex of EAO82_13890 [potA] + EAO82_13885 [potB] + EAO82_13895 [potD] (relation type not given).
- Fe3+ is linked to the complex of EAO82_08635 [afuC] + EAO82_19160 [afuB] + EAO82_19165 [afuA] (relation type not given).
- Molybdate is linked to the complex of EAO82_13360 [modC] + modB + modA (relation type not given).
- L-Amino acid is linked to the complex of EAO82_08120 [aapP] + EAO82_08115 [aapM] + EAO82_08110 [aapQ] + EAO82_08105 [aapJ] (relation type not given).
- Lipoprotein is linked to the complex of lolD + EAO82_14040 [lolC_E_F] (relation type not given).
- Putrescine is linked to the complex of EAO82_13880 [potI]/EAO82_20845 [potI] + potA + EAO82_20825 [potF]/EAO82_20830 [potF]/EAO82_07185 [potF] + EAO82_20840 [potH] (relation type not given).
- Lipopolysaccharide is linked to the complex of lptB + lptG + lptF (relation type not given).
- Heme is linked to the complex of ccmA + ccmB + EAO82_16085 [ccmC] (relation type not given).
- Maltose/Maltodextrin is linked to EAO82_07155 [msmX]/EAO82_07160 [msmX] (relation type not given).
- Galactose oligosaccharide/Cyclomaltodextrin/Maltodextrin is linked to EAO82_07155 [msmX]/EAO82_07160 [msmX] (relation type not given).
- L-Lysine/L-Arginine/L-Ornithine is linked to the complex of EAO82_20575 [putative lysine/arginine/ornithine/histidine/octopine transport system permease protein] + EAO82_20585 [putative lysine/arginine/ornithine/histidine/octopine transport system ATP-binding protein] + EAO82_20570 [putative lysine/arginine/ornithine/histidine/octopine transport system permease protein] + EAO82_20580 [putative lysine/arginine/ornithine/histidine/octopine transport system substrate-binding protein] (relation type not given).
- L-Valine/L-Leucine/L-Isoleucine is linked to the complex of EAO82_16860 [livF]/EAO82_00610 [livF] + EAO82_16855 [livG]/EAO82_00615 [livG] + livM/EAO82_00620 [livM] + livH/EAO82_00625 [livH] + EAO82_16840 [livK]/EAO82_12485 [livK]/EAO82_00630 [livK] (relation type not given).
- Melibiose/Raffinose/Isomaltotriose is linked to EAO82_07155 [msmX]/EAO82_07160 [msmX] (relation type not given).
- Mannitol/D-Sorbitol is linked to EAO82_07155 [msmX]/EAO82_07160 [msmX] (relation type not given).
- D-Methionine is linked to the complex of EAO82_07310 [metN] + EAO82_07305 [metI] + EAO82_07300 [metQ] (relation type not given).
- Urea is linked to the complex of urtE + urtD + urtC + urtB + urtA (relation type not given).
- Sucrose/Maltose/alpha,alpha-Trehalose is linked to EAO82_07155 [msmX]/EAO82_07160 [msmX] (relation type not given).
- Cellobiose is linked to EAO82_07155 [msmX]/EAO82_07160 [msmX] (relation type not given).
- alpha-1,5-L-Arabinobiose/alpha-1,5-L-Arabinotriose/alpha-1,5-L-Arabinotetraose is linked to EAO82_07155 [msmX]/EAO82_07160 [msmX] (relation type not given).
- Chitobiose is linked to EAO82_07155 [msmX]/EAO82_07160 [msmX] (relation type not given).
- Phospholipid is linked to the complex of EAO82_18325 [mlaF]/EAO82_05685 [mlaF] + mlaE/EAO82_18320 [mlaE] + EAO82_05700 [mlaC] + mlaD/EAO82_18330 [mlaD] + EAO82_05705 [mlaB] (relation type not given).
- Vitamin B12 is linked to EAO82_03870 [btuF] (relation type not given).
- Fe(III)hydroxamate is linked to the complex of fhuD + fhuB + EAO82_01890 [fhuC] (relation type not given).
- D-Glucose/D-Mannose is linked to EAO82_07155 [msmX]/EAO82_07160 [msmX] (relation type not given).
- Adenosine/Inosine/Uridine is linked to the complex of EAO82_01400 [bmpA]/EAO82_01560 [bmpA] + EAO82_01460 [nupC]/EAO82_01575 [nupC] + EAO82_01450 [nupA]/EAO82_01565 [nupA] + EAO82_01455 [nupB]/EAO82_01570 [nupB] (relation type not given).
- Zinc cation is linked to the complex of znuC/EAO82_05400 [znuC] + znuB/EAO82_05395 [znuB] + znuA/EAO82_05405 [znuA] (relation type not given).

[Genes]
- EAO82_04050: sulfate ABC transporter substrate-binding protein [K02048]
- cysT (EAO82_04055): sulfate/thiosulfate ABC transporter permease CysT [K02046]
- cysW (EAO82_04060): sulfate/thiosulfate ABC transporter permease CysW [K02047]
- cysA (EAO82_04065): sulfate ABC transporter ATP-binding protein [K02045; EC 7.3.2.3]
- EAO82_15000: nitrate ABC transporter substrate-binding protein [K15576]
- ntrB (EAO82_14995): nitrate ABC transporter, permease protein [K15577]
- EAO82_14990: ABC transporter ATP-binding protein [K15578; EC 7.3.2.4]
- modA (EAO82_13350): molybdate ABC transporter substrate-binding protein [K02020]
- modB (EAO82_13355): molybdate ABC transporter permease subunit [K02018]
- EAO82_13360: ABC transporter ATP-binding protein [K02017; EC 7.3.2.5]
- EAO82_19165: extracellular solute-binding protein [K02012]
- EAO82_19160: iron ABC transporter permease [K02011]
- EAO82_08635: ABC transporter ATP-binding protein [K02010; EC 7.2.2.7]
- EAO82_13895: extracellular solute-binding protein [K11069]
- EAO82_13885: ABC transporter permease [K11071]
- EAO82_13890: ABC transporter ATP-binding protein [K11072; EC 7.6.2.11]
- EAO82_20825: extracellular solute-binding protein [K11073]
- EAO82_20830: polyamine ABC transporter substrate-binding protein [K11073]
- EAO82_07185: polyamine ABC transporter substrate-binding protein [K11073]
- EAO82_13880: ABC transporter permease subunit [K11074]
- EAO82_20845: ABC transporter permease subunit [K11074]
- EAO82_20840: ABC transporter permease subunit [K11075]
- potA (EAO82_20835): polyamine ABC transporter ATP-binding protein [K11076; EC 7.6.2.16]
- EAO82_07155: ABC transporter ATP-binding protein [K10112; EC 7.5.2.-]
- EAO82_07160: ABC transporter ATP-binding protein [K10112; EC 7.5.2.-]
- EAO82_05700: ABC transporter substrate-binding protein [K07323]
- EAO82_18330: MCE family protein [K02067]
- mlaD (EAO82_05695): outer membrane lipid asymmetry maintenance protein MlaD [K02067]
- EAO82_18320: ABC transporter permease [K02066]
- mlaE (EAO82_05690): lipid asymmetry maintenance ABC transporter permease subunit MlaE [K02066]
- EAO82_05705: anti-sigma factor antagonist [K07122]
- EAO82_18325: ATP-binding cassette domain-containing protein [K02065]
- EAO82_05685: ABC transporter ATP-binding protein [K02065]
- EAO82_01400: BMP family ABC transporter substrate-binding protein [K07335]
- EAO82_01560: BMP family ABC transporter substrate-binding protein [K07335]
- EAO82_01455: ABC transporter permease [K23535]
- EAO82_01570: ABC transporter permease [K23535]
- EAO82_01460: ABC transporter permease [K23536]
- EAO82_01575: ABC transporter permease [K23536]
- EAO82_01450: ABC transporter ATP-binding protein [K23537]
- EAO82_01565: ABC transporter ATP-binding protein [K23537]
- EAO82_07055: phosphate ABC transporter substrate-binding protein [K02040]
- EAO82_01205: phosphate ABC transporter substrate-binding protein [K02040]
- pstC (EAO82_01210): phosphate ABC transporter permease subunit PstC [K02037]
- pstA (EAO82_01215): phosphate ABC transporter permease PstA [K02038]
- EAO82_01220: phosphate ABC transporter ATP-binding protein [K02036; EC 7.3.2.1]
- phnD (EAO82_15195): phosphate/phosphite/phosphonate ABC transporter substrate-binding protein [K02044]
- EAO82_16815: putative selenate ABC transporter substrate-binding protein [K02044]
- phnE (EAO82_15190): phosphonate ABC transporter, permease protein PhnE [K02042]
- EAO82_16825: ABC transporter permease [K02042]
- phnE (EAO82_16830): phosphonate ABC transporter, permease protein PhnE [K02042]
- phnC (EAO82_15200): phosphonate ABC transporter ATP-binding protein [K02041; EC 7.3.2.2]
- EAO82_16820: ATP-binding cassette domain-containing protein [K02041; EC 7.3.2.2]
- EAO82_08105: amino acid ABC transporter substrate-binding protein [K09969]
- EAO82_08110: amino acid ABC transporter permease [K09970]
- EAO82_08115: amino acid ABC transporter permease [K09971]
- EAO82_08120: amino acid ABC transporter ATP-binding protein [K09972; EC 7.4.2.1]
- EAO82_20580: amino acid ABC transporter [K23055]
- EAO82_20575: ABC transporter permease [K23056]
- EAO82_20570: ABC transporter permease [K23057]
- EAO82_20585: ATP-binding cassette domain-containing protein [K23058; EC 7.4.2.1]
- EAO82_16840: branched-chain amino acid ABC transporter substrate-binding protein [K01999]
- EAO82_12485: ABC transporter substrate-binding protein [K01999]
- EAO82_00630: ABC transporter permease [K01999]
- livH (EAO82_16845): high-affinity branched-chain amino acid ABC transporter permease LivH [K01997]
- EAO82_00625: branched-chain amino acid ABC transporter permease [K01997]
- livM (EAO82_16850): high-affinity branched-chain amino acid ABC transporter permease LivM [K01998]
- EAO82_00620: branched-chain amino acid ABC transporter permease [K01998]
- EAO82_16855: ABC transporter ATP-binding protein [K01995]
- EAO82_00615: ABC transporter ATP-binding protein [K01995]
- EAO82_16860: ATP-binding cassette domain-containing protein [K01996]
- EAO82_00610: ABC transporter ATP-binding protein [K01996]
- EAO82_07300: ABC transporter substrate-binding protein [K02073]
- EAO82_07305: ABC transporter permease [K02072]
- EAO82_07310: methionine ABC transporter ATP-binding protein [K02071]
- urtA (EAO82_18745): urea ABC transporter substrate-binding protein [K11959]
- urtA (EAO82_03340): urea ABC transporter substrate-binding protein [K11959]
- urtB (EAO82_18750): urea ABC transporter permease subunit UrtB [K11960]
- urtB (EAO82_03345): urea ABC transporter permease subunit UrtB [K11960]
- urtC (EAO82_18755): urea ABC transporter permease subunit UrtC [K11961]
- urtC (EAO82_03350): urea ABC transporter permease subunit UrtC [K11961]
- urtD (EAO82_18760): urea ABC transporter ATP-binding protein UrtD [K11962]
- urtD (EAO82_03355): urea ABC transporter ATP-binding protein UrtD [K11962]
- urtE (EAO82_18765): urea ABC transporter ATP-binding subunit UrtE [K11963]
- urtE (EAO82_03360): urea ABC transporter ATP-binding subunit UrtE [K11963]
- EAO82_14565: ABC transporter substrate-binding protein [K13893]
- EAO82_14570: ABC transporter substrate-binding protein [K13893]
- yejB (EAO82_14575): microcin C ABC transporter permease YejB [K13894]
- EAO82_14580: ABC transporter permease [K13895]
- EAO82_14585: ABC transporter ATP-binding protein [K13896]
- fhuD (EAO82_01885): Fe(3+)-hydroxamate ABC transporter substrate-binding protein FhuD [K23227]
- fhuB (EAO82_01880): Fe(3+)-hydroxamate ABC transporter permease FhuB [K23228]
- EAO82_01890: ATP-binding cassette domain-containing protein [K10829; EC 7.2.2.16]
- EAO82_03870: cobalamin-binding protein [K06858]
- znuA (EAO82_01135): zinc ABC transporter substrate-binding protein ZnuA [K09815]
- EAO82_05405: ABC transporter substrate-binding protein [K09815]
- znuB (EAO82_01120): zinc ABC transporter permease subunit ZnuB [K09816]
- EAO82_05395: metal ABC transporter permease [K09816]
- znuC (EAO82_01125): zinc ABC transporter ATP-binding protein ZnuC [K09817; EC 7.2.2.20]
- EAO82_05400: metal ABC transporter ATP-binding protein [K09817; EC 7.2.2.20]
- EAO82_14040: lipoprotein-releasing ABC transporter permease subunit [K09808]
- lolD (EAO82_14035): lipoprotein-releasing ABC transporter ATP-binding protein LolD [K09810; EC 7.6.2.-]
- ccmD (EAO82_16080): heme exporter protein CcmD [K02196]
- EAO82_16085: heme ABC transporter permease [K02195]
- ccmB (EAO82_16090): heme exporter protein CcmB [K02194]
- ccmA (EAO82_16095): cytochrome c biogenesis heme-transporting ATPase CcmA [K02193; EC 7.6.2.5]
- lptF (EAO82_05455): LPS export ABC transporter permease LptF [K07091]
- lptG (EAO82_05460): LPS export ABC transporter permease LptG [K11720]
- lptB (EAO82_05660): LPS export ABC transporter ATP-binding protein [K06861; EC 7.5.2.5]
- EAO82_02825: ABC transporter permease [K09811]
- ftsE (EAO82_02820): cell division ATP-binding protein FtsE [K09812]
- msbA (EAO82_17620): lipid A export permease/ATP-binding protein MsbA [K11085; EC 7.5.2.6]
- EAO82_10845: ABC transporter ATP-binding protein/permease [K24821]
- EAO82_15560: ABC transporter ATP-binding protein [K18893]
- EAO82_13830: type I secretion system permease/ATPase [K12536]
- cydC (EAO82_20190): thiol reductant ABC exporter subunit CydC [K16012]
- cydD (EAO82_20195): thiol reductant ABC exporter subunit CydD [K16013]
- macB (EAO82_16565): MacB family efflux pump subunit [K05685; EC 7.6.2.-]
- EAO82_01835: multidrug ABC transporter permease/ATP-binding protein [K06159]
- EAO82_07285: ABC transporter ATP-binding protein/permease [K02471]
